A KEGG organism pathway
Organism: Alkalimarinus sediminis (Prokaryotes > Bacteria > other Gammaproteobacteria > Alkalimarinus)
The steps and any description are KEGG's general ones. This genome's genes are matched to them by orthology.

## Genes
nth (NNL22_03320): endonuclease III [K10773; EC 3.2.2.-, 4.2.99.18]
ung (NNL22_10735): uracil-DNA glycosylase [K03648; EC 3.2.2.27]
mutY (NNL22_02370): A/G-specific adenine glycosylase [K03575; EC 3.2.2.31]
mutM (NNL22_16315): bifunctional DNA-formamidopyrimidine glycosylase/DNA-(apurinic or apyrimidinic site) lyase [K10563; EC 3.2.2.23, 4.2.99.18]
NNL22_01475: exodeoxyribonuclease III [K01142; EC 3.1.11.2]
xthA (NNL22_06265): exodeoxyribonuclease III [K01142; EC 3.1.11.2]
nfo (NNL22_16825): deoxyribonuclease IV [K01151; EC 3.1.21.2]
polA (NNL22_01435): DNA polymerase I [K02335; EC 2.7.7.7]
recJ (NNL22_10755): single-stranded-DNA-specific exonuclease RecJ [K07462; EC 3.1.-.-]
ligA (NNL22_04980): NAD-dependent DNA ligase LigA [K01972; EC 6.5.1.2]

The pathway described above: Base excision repair - Alkalimarinus sediminis
KEGG pathway asem03410
Class: Genetic Information Processing > Replication and repair
